EMBL GEMs Saccharibacillus kuerlensis DSM 22868: Nitrogen metabolism
Organism: Saccharibacillus kuerlensis DSM 22868
4 reactions and 3 genes.
The model file names no subsystems; reactions are grouped by the subsystem or pathway that their identifiers have in BiGG, VMH, KEGG or MetaCyc, so a group may be only a fragment of its pathway.

1. Allantoinase (ALLTN), EC 3.5.2.5
   Allantoin + H2O → Allantoate + H+  (cytosol)
   Genes: WP_018976568.1

2. Ferredoxin-nitrate reductase (NAR_syn), EC 1.7.7.2
   2 H+ + Nitrate + 2 Reduced ferredoxin → H2O + Nitrite + 2 Oxidized ferredoxin  (cytosol)
   Genes: WP_018976247.1

3. Nitrate reductase (Menaquinol-8) (periplasm) (NO3R2bpp), EC 1.7.99.4
   Menaquinol 8 [cytosol] + Nitrate [periplasm] → Menaquinone 8 [cytosol] + H2O [periplasm] + Nitrite [periplasm]

4. Ureidoglycolate hydrolase (UGLYCH), EC 3.5.3.19
   2 H+ + H2O + (-)-Ureidoglycolate → CO2 + Glyoxylate + 2 Ammonium  (cytosol)
   Genes: WP_018976563.1

Genes: WP_018976568.1, WP_018976247.1, WP_018976563.1